Organism: Rhodanobacter lindaniclasticus. Proteins placed by automatic annotation (unreviewed entries).

Sub-pathway: spermidine from putrescine
Step 1 of 1: spermidine synthase (EC 2.5.1.16). Genes: speE (B1991_00485, A0A4S3KN17)
  S-adenosyl 3-(methylsulfanyl)propylamine + putrescine = S-methyl-5'-thioadenosine + spermidine + H(+) [RHEA:12721]

Pathway: spermidine biosynthesis (amine and polyamine biosynthesis) in Rhodanobacter lindaniclasticus.
